Organism: Umbelopsis isabellina. Proteins placed by automatic annotation (unreviewed entries).

Other members. Genes: INT43_004141 (A0A8H7PIY2)

Pathway: ergosterol biosynthesis (steroid metabolism) in Umbelopsis isabellina.
